Target: Casc3
Organism: Mus musculus (translated from human by orthology)
Evidence: text mining, prediction, high-throughput screens or automatic expansion of pathway diagrams; not curated as such by hand
Identifier: Q8K3W3
Protein name: Protein CASC3

Text-mined or predicted regulation:
Hif1a (Hypoxia-inducible factor 1-alpha) regulates transcription of Casc3 [HTRIdb, PAZAR, DoRothEA confidence D; PMID 19828020]
Transcription factors without a cited paper, each regulates transcription of Casc3: Cebpa, Ctcf, E2f4, Ets1, Hnf4a, Stat1, Tfap2c [PAZAR, DoRothEA confidence D]; Snapc4, Tead2 [ReMap, DoRothEA confidence D]